Pathway: Arginine and proline metabolism - Bordetella parapertussis 12822
KEGG pathway bpa00330
Organism: Bordetella parapertussis 12822 (Prokaryotes > Bacteria > Betaproteobacteria > Bordetella)
Derived from the reference map by orthology, which does not show that the pathway is active here.
Class: Metabolism > Amino acid metabolism

## Proline biosynthesis, glutamate => proline (module M00015, complete in this genome)
1) L-Glutamate => L-Glutamyl 5-phosphate. ATP + L-Glutamate <=> ADP + L-Glutamyl 5-phosphate (R00239, EC 2.7.2.11). Catalysed by glutamate 5-kinase: proB (BPP0308).
2) L-Glutamyl 5-phosphate => L-Glutamate 5-semialdehyde. L-Glutamate 5-semialdehyde + Orthophosphate + NADP+ <=> L-Glutamyl 5-phosphate + NADPH + H+ (R03313, EC 1.2.1.41). Catalysed by glutamate-5-semialdehyde dehydrogenase: proA (BPP1728).
3) L-Glutamate 5-semialdehyde <=> (S)-1-Pyrroline-5-carboxylate. L-Glutamate 5-semialdehyde <=> (S)-1-Pyrroline-5-carboxylate + H2O (R03314). Non-enzymatic.
4) (S)-1-Pyrroline-5-carboxylate <=> L-Proline. L-Proline + NADP+ <=> (S)-1-Pyrroline-5-carboxylate + NADPH + H+ (R01251, EC 1.5.1.2). Catalysed by pyrroline-5-carboxylate reductase: proC (BPP1311), proC (BPP2943).

## Proline degradation, proline => glutamate (module M00970, complete in this genome)
1) L-Proline => (S)-1-Pyrroline-5-carboxylate. L-Proline + Quinone <=> (S)-1-Pyrroline-5-carboxylate + Hydroquinone (R01253, EC 1.5.5.2). Catalysed by RHH-type transcriptional regulator, proline utilization regulon repressor / proline dehydrogenase / delta 1-pyrroline-5-carboxylate dehydrogenase: putA (BPP2579).
2) (S)-1-Pyrroline-5-carboxylate <=> L-Glutamate 5-semialdehyde. L-Glutamate 5-semialdehyde <=> (S)-1-Pyrroline-5-carboxylate + H2O (R03314). Non-enzymatic.
3) L-Glutamate 5-semialdehyde => L-Glutamate. L-Glutamate 5-semialdehyde + NADP+ + H2O <=> L-Glutamate + NADPH + H+ (R13148, EC 1.2.1.88). Catalysed by RHH-type transcriptional regulator, proline utilization regulon repressor / proline dehydrogenase / delta 1-pyrroline-5-carboxylate dehydrogenase: putA.

## Proline metabolism (module M00972, partly present)
1) L-Ornithine <=> L-Glutamate 5-semialdehyde. L-Ornithine + 2-Oxoglutarate <=> L-Glutamate 5-semialdehyde + L-Glutamate (R00667, EC 2.6.1.13). Catalysed by ornithine--oxo-acid transaminase: BPP0748.
2) L-Glutamate 5-semialdehyde <=> (S)-1-Pyrroline-5-carboxylate. L-Glutamate 5-semialdehyde <=> (S)-1-Pyrroline-5-carboxylate + H2O (R03314). Non-enzymatic.
3) (S)-1-Pyrroline-5-carboxylate <=> L-Proline. L-Proline + NAD+ <=> (S)-1-Pyrroline-5-carboxylate + NADH + H+ (R01248, EC 1.5.1.2). Catalysed by pyrroline-5-carboxylate reductase: proC. Alternatively: Reaction R01251 (proC), as in step 4 of module M00015.
4) L-Proline => (S)-1-Pyrroline-5-carboxylate. Reaction R01253 (putA), as in step 1 of module M00970.

## Polyamine biosynthesis, arginine => agmatine => putrescine => spermidine (module M00133, partly present)
1) L-Arginine => Agmatine. L-Arginine <=> Agmatine + CO2 (R00566, EC 4.1.1.19). Catalysed by arginine decarboxylase: BPP0765.
2) Agmatine => Putrescine. Agmatine + H2O <=> Putrescine + Urea (R01157, EC 3.5.3.11). Catalysed by agmatinase: BPP2778.
3) New starting compound: S-Adenosyl-L-methionine => S-Adenosylmethioninamine. Reaction R00178. No gene is listed for this step.
4) S-Adenosylmethioninamine + Putrescine => Spermidine. Reaction R01920. No gene is listed for this step.

## Further reactions
- N4-Acetylaminobutanal => 4-Acetamidobutanoate. N4-Acetylaminobutanal + NAD+ + H2O <=> 4-Acetamidobutanoate + NADH + H+ (R05050, EC 1.2.1.3). Catalysed by aldehyde dehydrogenase (NAD+): BPP4379.
- gamma-Glutamyl-gamma-aminobutyraldehyde => 4-(L-gamma-Glutamylamino)butanoate. gamma-Glutamyl-gamma-aminobutyraldehyde + NAD+ + H2O <=> 4-(L-gamma-Glutamylamino)butanoate + NADH + H+ (R07417, EC 1.2.1.99). Catalysed by 4-(gamma-glutamylamino)butanal dehydrogenase: aldH (BPP1569), BPP2426.
- gamma-Glutamyl-gamma-aminobutyraldehyde => 4-(L-gamma-Glutamylamino)butanoate. gamma-Glutamyl-gamma-aminobutyraldehyde + NADP+ + H2O <=> 4-(L-gamma-Glutamylamino)butanoate + NADPH + H+ (R07418, EC 1.2.1.99). Catalysed by 4-(gamma-glutamylamino)butanal dehydrogenase: aldH, BPP2426.
- L-Arginine => L-Ornithine. L-Arginine + H2O <=> L-Ornithine + Urea (R00551, EC 3.5.3.1). Catalysed by arginase: BPP0749.
- Octopine => L-Arginine. Octopine + H2O + Acceptor <=> L-Arginine + Pyruvate + Reduced acceptor (R12707). Catalysed by octopine oxidase subunit A: BPP0899; octopine oxidase subunit B: BPP0901.
- 4-Aminobutyraldehyde => 4-Aminobutanoate. 4-Aminobutyraldehyde + NADP+ + H2O <=> 4-Aminobutanoate + NADPH + H+ (R01986, EC 1.2.1.3). Catalysed by aldehyde dehydrogenase (NAD+): BPP4379.
- 4-Aminobutyraldehyde => 4-Aminobutanoate. 4-Aminobutyraldehyde + NAD+ + H2O <=> 4-Aminobutanoate + NADH + H+ (R02549, EC 1.2.1.3). Catalysed by aldehyde dehydrogenase (NAD+): BPP4379.
- Carboxyspermidine => Spermidine. Carboxyspermidine <=> Spermidine + CO2 (R09081, EC 4.1.1.96). Catalysed by carboxynorspermidine decarboxylase: nspC (BPP3684).
- Creatinine <=> Creatine. Creatinine + H2O <=> Creatine (R01884, EC 3.5.2.10). Catalysed by creatinine amidohydrolase: BPP2136.
- N-Methylhydantoin <=> N-Carbamoylsarcosine. ATP + N-Methylhydantoin + 2 H2O <=> ADP + Orthophosphate + N-Carbamoylsarcosine (R03187, EC 3.5.2.14). Catalysed by N-methylhydantoinase A: BPP3170, hyuA (BPP3408); N-methylhydantoinase B: hyuB (BPP0316), BPP3171.
- L-Glutamate 5-semialdehyde => L-Glutamate. L-Glutamate 5-semialdehyde + NAD+ + H2O <=> L-Glutamate + NADH + H+ (R00245, EC 1.2.1.88). Catalysed by RHH-type transcriptional regulator, proline utilization regulon repressor / proline dehydrogenase / delta 1-pyrroline-5-carboxylate dehydrogenase: putA.
- (S)-1-Pyrroline-5-carboxylate => L-Glutamate. (S)-1-Pyrroline-5-carboxylate + NAD+ + 2 H2O <=> L-Glutamate + NADH + H+ (R00707, EC 1.2.1.88). Catalysed by RHH-type transcriptional regulator, proline utilization regulon repressor / proline dehydrogenase / delta 1-pyrroline-5-carboxylate dehydrogenase: putA.
- L-1-Pyrroline-3-hydroxy-5-carboxylate => Hydroxyproline. Hydroxyproline + NAD+ <=> L-1-Pyrroline-3-hydroxy-5-carboxylate + NADH + H+ (R03291, EC 1.5.1.2). Catalysed by pyrroline-5-carboxylate reductase: proC.
- L-1-Pyrroline-3-hydroxy-5-carboxylate => Hydroxyproline. Hydroxyproline + NADP+ <=> L-1-Pyrroline-3-hydroxy-5-carboxylate + NADPH + H+ (R03293, EC 1.5.1.2). Catalysed by pyrroline-5-carboxylate reductase: proC.
- L-4-Hydroxyglutamate semialdehyde => L-erythro-4-Hydroxyglutamate. L-erythro-4-Hydroxyglutamate + NADH + H+ <=> L-4-Hydroxyglutamate semialdehyde + NAD+ + H2O (R05051, EC 1.2.1.88). Catalysed by RHH-type transcriptional regulator, proline utilization regulon repressor / proline dehydrogenase / delta 1-pyrroline-5-carboxylate dehydrogenase: putA.
- L-erythro-4-Hydroxyglutamate => (4R)-4-Hydroxy-2-oxoglutarate. L-erythro-4-Hydroxyglutamate + 2-Oxoglutarate <=> (4R)-4-Hydroxy-2-oxoglutarate + L-Glutamate (R05052, EC 2.6.1.1). Catalysed by aspartate aminotransferase: aatB (BPP0680), aspC (BPP1801), BPP3169.
- L-erythro-4-Hydroxyglutamate => (4R)-4-Hydroxy-2-oxoglutarate. D-Aspartate + (4R)-4-Hydroxy-2-oxoglutarate <=> Oxaloacetate + L-erythro-4-Hydroxyglutamate (R05053, EC 2.6.1.21). Catalysed by D-alanine transaminase: BPP0330.
- L-1-Pyrroline-3-hydroxy-5-carboxylate => L-erythro-4-Hydroxyglutamate. L-1-Pyrroline-3-hydroxy-5-carboxylate + NAD+ + 2 H2O <=> L-erythro-4-Hydroxyglutamate + NADH + H+ (R04444, EC 1.2.1.88). Catalysed by RHH-type transcriptional regulator, proline utilization regulon repressor / proline dehydrogenase / delta 1-pyrroline-5-carboxylate dehydrogenase: putA.
- L-1-Pyrroline-3-hydroxy-5-carboxylate => L-erythro-4-Hydroxyglutamate. L-1-Pyrroline-3-hydroxy-5-carboxylate + NADP+ + 2 H2O <=> L-erythro-4-Hydroxyglutamate + NADPH + H+ (R04445, EC 1.2.1.88). Catalysed by RHH-type transcriptional regulator, proline utilization regulon repressor / proline dehydrogenase / delta 1-pyrroline-5-carboxylate dehydrogenase: putA.
- Peptide => L-Proline. Peptide + H2O <=> L-Proline + Peptide (R00135, EC 3.4.11.5). Catalysed by proline iminopeptidase: BPP0504.
- Carboxynorspermidine => Norspermidine. Carboxynorspermidine <=> Norspermidine + CO2 (R09082, EC 4.1.1.96). Catalysed by carboxynorspermidine decarboxylase: nspC.

## Modules complete in this genome
- Proline biosynthesis, glutamate => proline (M00015)
- Proline degradation, proline => glutamate (M00970)
